RNA processing > pre-mRNA splicing > U6-associated LSm accessory ribonucleoprotein complex > component LSm8
Actinidia chinensis, MapMan bin assignment (PLAZA 5.0)

Identifier: 16.2.3.8
Parent bin: RNA processing > pre-mRNA splicing > U6-associated LSm accessory ribonucleoprotein complex

Genes assigned to this bin (3):
- Actinidia28764
- Actinidia32998
- Actinidia35696
